Pathway: Purine metabolism - Psychrosphaera ytuae
KEGG pathway psym00230
Organism: Psychrosphaera ytuae (Prokaryotes > Bacteria > other Gammaproteobacteria > Psychrosphaera)
Genes are placed on KEGG's reference pathway by orthology. The organism may not use every step.
Class: Metabolism > Nucleotide metabolism

## De novo purine biosynthesis, PRPP + glutamine => IMP (module M00048, complete in this genome)
(1) 5-Phospho-alpha-D-ribose 1-diphosphate + L-Glutamine => 5-Phosphoribosylamine. 5-Phosphoribosylamine + Diphosphate + L-Glutamate <=> L-Glutamine + 5-Phospho-alpha-D-ribose 1-diphosphate + H2O (R01072, EC 2.4.2.14). Catalysed by amidophosphoribosyltransferase: purF (J1N51_14355).
(2) 5-Phosphoribosylamine => 5'-Phosphoribosylglycinamide. ATP + 5-Phosphoribosylamine + Glycine <=> ADP + Orthophosphate + 5'-Phosphoribosylglycinamide (R04144, EC 6.3.4.13). Catalysed by phosphoribosylamine---glycine ligase: purD (J1N51_11700).
(3) 5'-Phosphoribosylglycinamide => 5'-Phosphoribosyl-N-formylglycinamide. 10-Formyltetrahydrofolate + 5'-Phosphoribosylglycinamide <=> Tetrahydrofolate + 5'-Phosphoribosyl-N-formylglycinamide (R04325, EC 2.1.2.2). Catalysed by phosphoribosylglycinamide formyltransferase 1: purN (J1N51_04395).
(4) 5'-Phosphoribosyl-N-formylglycinamide => 2-(Formamido)-N1-(5'-phosphoribosyl)acetamidine. ATP + 5'-Phosphoribosyl-N-formylglycinamide + L-Glutamine + H2O <=> ADP + Orthophosphate + 2-(Formamido)-N1-(5'-phosphoribosyl)acetamidine + L-Glutamate (R04463, EC 6.3.5.3). Catalysed by phosphoribosylformylglycinamidine synthase: purL (J1N51_06065).
(5) 2-(Formamido)-N1-(5'-phosphoribosyl)acetamidine => Aminoimidazole ribotide. ATP + 2-(Formamido)-N1-(5'-phosphoribosyl)acetamidine <=> ADP + Orthophosphate + Aminoimidazole ribotide (R04208, EC 6.3.3.1). Catalysed by phosphoribosylformylglycinamidine cyclo-ligase: purM (J1N51_04390).
(6) Aminoimidazole ribotide => 5-Carboxyamino-1-(5-phospho-D-ribosyl)imidazole. ATP + Aminoimidazole ribotide + HCO3- <=> ADP + Orthophosphate + 5-Carboxyamino-1-(5-phospho-D-ribosyl)imidazole (R07404, EC 6.3.4.18). Catalysed by 5-(carboxyamino)imidazole ribonucleotide synthase: J1N51_06265.
(7) 5-Carboxyamino-1-(5-phospho-D-ribosyl)imidazole <=> 1-(5-Phospho-D-ribosyl)-5-amino-4-imidazolecarboxylate (R07405, EC 5.4.99.18). Catalysed by 5-(carboxyamino)imidazole ribonucleotide mutase: purE (J1N51_06260).
(8) 1-(5-Phospho-D-ribosyl)-5-amino-4-imidazolecarboxylate <=> 1-(5'-Phosphoribosyl)-5-amino-4-(N-succinocarboxamide)-imidazole. ATP + 1-(5-Phospho-D-ribosyl)-5-amino-4-imidazolecarboxylate + L-Aspartate <=> ADP + Orthophosphate + 1-(5'-Phosphoribosyl)-5-amino-4-(N-succinocarboxamide)-imidazole (R04591, EC 6.3.2.6). Catalysed by phosphoribosylaminoimidazole-succinocarboxamide synthase: J1N51_07020.
(9) 1-(5'-Phosphoribosyl)-5-amino-4-(N-succinocarboxamide)-imidazole <=> 1-(5'-Phosphoribosyl)-5-amino-4-imidazolecarboxamide. 1-(5'-Phosphoribosyl)-5-amino-4-(N-succinocarboxamide)-imidazole <=> Fumarate + 1-(5'-Phosphoribosyl)-5-amino-4-imidazolecarboxamide (R04559, EC 4.3.2.2). Catalysed by adenylosuccinate lyase: purB (J1N51_00950).
(10) 1-(5'-Phosphoribosyl)-5-amino-4-imidazolecarboxamide => 1-(5'-Phosphoribosyl)-5-formamido-4-imidazolecarboxamide. 10-Formyltetrahydrofolate + 1-(5'-Phosphoribosyl)-5-amino-4-imidazolecarboxamide <=> Tetrahydrofolate + 1-(5'-Phosphoribosyl)-5-formamido-4-imidazolecarboxamide (R04560, EC 2.1.2.3). Catalysed by phosphoribosylaminoimidazolecarboxamide formyltransferase / IMP cyclohydrolase: purH (J1N51_11655).
(11) 1-(5'-Phosphoribosyl)-5-formamido-4-imidazolecarboxamide <=> IMP. IMP + H2O <=> 1-(5'-Phosphoribosyl)-5-formamido-4-imidazolecarboxamide (R01127, EC 3.5.4.10). Catalysed by phosphoribosylaminoimidazolecarboxamide formyltransferase / IMP cyclohydrolase: purH.

## Guanine ribonucleotide biosynthesis, IMP => GDP,GTP (module M00050, complete in this genome)
(1) IMP => Xanthosine 5'-phosphate. IMP + NAD+ + H2O <=> Xanthosine 5'-phosphate + NADH + H+ (R01130, EC 1.1.1.205). Catalysed by IMP dehydrogenase: guaB (J1N51_06100).
(2) Xanthosine 5'-phosphate => GMP. ATP + Xanthosine 5'-phosphate + Ammonia <=> AMP + Diphosphate + GMP (R01230, EC 6.3.5.2). Catalysed by GMP synthase (glutamine-hydrolysing): guaA (J1N51_06095). Alternatively: ATP + Xanthosine 5'-phosphate + L-Glutamine + H2O <=> AMP + Diphosphate + GMP + L-Glutamate (R01231, EC 6.3.5.2). Catalysed by GMP synthase (glutamine-hydrolysing): guaA.
(3) GMP <=> GDP. ATP + GMP <=> ADP + GDP (R00332, EC 2.7.4.8). Catalysed by guanylate kinase: gmk (J1N51_11070).
(4) GDP <=> GTP. ATP + GDP <=> ADP + GTP (R00330, EC 2.7.4.6). Catalysed by nucleoside-diphosphate kinase: ndk (J1N51_12415).

## Adenine ribonucleotide biosynthesis, IMP => ADP,ATP (module M00049, complete in this genome)
(1) IMP => N6-(1,2-Dicarboxyethyl)-AMP. GTP + IMP + L-Aspartate <=> GDP + Orthophosphate + N6-(1,2-Dicarboxyethyl)-AMP (R01135, EC 6.3.4.4). Catalysed by adenylosuccinate synthase: J1N51_10695.
(2) N6-(1,2-Dicarboxyethyl)-AMP => AMP. N6-(1,2-Dicarboxyethyl)-AMP <=> Fumarate + AMP (R01083, EC 4.3.2.2). Catalysed by adenylosuccinate lyase: purB.
(3) AMP <=> ADP. ATP + AMP <=> 2 ADP (R00127, EC 2.7.4.3). Catalysed by adenylate kinase: adk (J1N51_04605).
(4) ADP <=> ATP. ATP + NDP <=> ADP + Nucleoside triphosphate (R00331, EC 2.7.4.6). Catalysed by nucleoside-diphosphate kinase: ndk.

## Deoxyribonucleotide biosynthesis, ADP/GDP/CDP/UDP => dATP/dGTP/dCTP/dUTP (module M00053, complete in this genome)
(1) ADP => dADP. dADP + Thioredoxin disulfide + H2O <=> Thioredoxin + ADP (R02017, EC 1.17.4.1). Catalysed by ribonucleoside-diphosphate reductase alpha chain: nrdA (J1N51_01725); ribonucleoside-diphosphate reductase beta chain: nrdB (J1N51_01720).
(2) dADP <=> dATP. ATP + dADP <=> ADP + dATP (R01137, EC 2.7.4.6). Catalysed by nucleoside-diphosphate kinase: ndk.
(3) New starting compound: GDP => dGDP. dGDP + Thioredoxin disulfide + H2O <=> GDP + Thioredoxin (R02019, EC 1.17.4.1). Catalysed by ribonucleoside-diphosphate reductase alpha chain: nrdA; ribonucleoside-diphosphate reductase beta chain: nrdB.
(4) dGDP <=> dGTP. ATP + dGDP <=> ADP + dGTP (R01857, EC 2.7.4.6). Catalysed by nucleoside-diphosphate kinase: ndk.
(5) New starting compound: CDP => dCDP. dCDP + Thioredoxin disulfide + H2O <=> Thioredoxin + CDP (R02024, EC 1.17.4.1). Catalysed by ribonucleoside-diphosphate reductase alpha chain: nrdA; ribonucleoside-diphosphate reductase beta chain: nrdB.
(6) dCDP => dCTP. ATP + dCDP <=> ADP + dCTP (R02326, EC 2.7.4.6). Catalysed by nucleoside-diphosphate kinase: ndk.
(7) New starting compound: UDP => dUDP. dUDP + Thioredoxin disulfide + H2O <=> Thioredoxin + UDP (R02018, EC 1.17.4.1). Catalysed by ribonucleoside-diphosphate reductase alpha chain: nrdA; ribonucleoside-diphosphate reductase beta chain: nrdB.
(8) dUDP => dUTP. ATP + dUDP <=> ADP + dUTP (R02331, EC 2.7.4.6). Catalysed by nucleoside-diphosphate kinase: ndk.

## Adenine ribonucleotide degradation, AMP => Urate (module M00958, partly present)
(1) AMP => IMP. Reaction R00181. No gene is listed for this step.
(2) IMP => Inosine. IMP + H2O <=> Inosine + Orthophosphate (R01126, EC 3.1.3.5, 3.1.3.-). Catalysed by 5'/3'-nucleotidase: surE (J1N51_07085); 5'-nucleotidase / UDP-sugar diphosphatase: J1N51_01805; GMP/IMP 5'-nucleotidase: yrfG (J1N51_08795).
(3) From the substrate of step 1: AMP => Adenosine. AMP + H2O <=> Adenosine + Orthophosphate (R00183, EC 3.1.3.5). Catalysed by 5'/3'-nucleotidase: surE; 5'-nucleotidase / UDP-sugar diphosphatase: J1N51_01805.
(4) Adenosine => Inosine. Adenosine + H2O <=> Inosine + Ammonia (R01560, EC 3.5.4.4). Catalysed by adenosine deaminase: add (J1N51_14075); purine-nucleoside/S-methyl-5'-thioadenosine phosphorylase / adenosine deaminase: pgeF (J1N51_14165).
(5) Inosine <=> Hypoxanthine. Inosine + Orthophosphate <=> Hypoxanthine + alpha-D-Ribose 1-phosphate (R01863, EC 2.4.2.1). Catalysed by purine-nucleoside phosphorylase: J1N51_01300; purine-nucleoside/S-methyl-5'-thioadenosine phosphorylase / adenosine deaminase: pgeF.
(6) Hypoxanthine => Xanthine. Reaction R01768 or R01769. No gene is listed for this step.
(7) Xanthine => Urate. Reaction R02103 or R02107. No gene is listed for this step.

## Guanine ribonucleotide degradation, GMP => Urate (module M00959, partly present)
(1) GMP => Guanosine. GMP + H2O <=> Guanosine + Orthophosphate (R01227, EC 3.1.3.5, 3.1.3.-). Catalysed by 5'/3'-nucleotidase: surE; 5'-nucleotidase / UDP-sugar diphosphatase: J1N51_01805; GMP/IMP 5'-nucleotidase: yrfG.
(2) Guanosine <=> Guanine. Guanosine + Orthophosphate <=> Guanine + alpha-D-Ribose 1-phosphate (R02147, EC 2.4.2.1). Catalysed by purine-nucleoside phosphorylase: J1N51_01300; purine-nucleoside/S-methyl-5'-thioadenosine phosphorylase / adenosine deaminase: pgeF.
(3) Guanine => Xanthine. Reaction R01676. No gene is listed for this step.
(4) Xanthine => Urate. Reaction R02103 or R02107. No gene is listed for this step.

## Further reactions
- D-Ribose 5-phosphate => 5-Phospho-alpha-D-ribose 1-diphosphate. ATP + D-Ribose 5-phosphate <=> AMP + 5-Phospho-alpha-D-ribose 1-diphosphate (R01049, EC 2.7.6.1). Catalysed by ribose-phosphate pyrophosphokinase: J1N51_02930.
- 1-(5'-Phosphoribosyl)-5-amino-4-imidazolecarboxamide <=> 5-Amino-4-imidazolecarboxyamide. 1-(5'-Phosphoribosyl)-5-amino-4-imidazolecarboxamide + Diphosphate <=> 5-Amino-4-imidazolecarboxyamide + 5-Phospho-alpha-D-ribose 1-diphosphate (R04378, EC 2.4.2.7). Catalysed by adenine phosphoribosyltransferase: apt (J1N51_04665).
- AMP => Adenine. AMP + H2O <=> Adenine + D-Ribose 5-phosphate (R00182, EC 3.2.2.4). Catalysed by pyrimidine/purine-5'-nucleotide nucleosidase: J1N51_01680.
- Adenine <=> Deoxyadenosine. Deoxyadenosine + Orthophosphate <=> Adenine + 2-Deoxy-D-ribose 1-phosphate (R02557, EC 2.4.2.1). Catalysed by purine-nucleoside phosphorylase: J1N51_01300.
- dAMP <=> dADP. ATP + dAMP <=> ADP + dADP (R01547, EC 2.7.4.3). Catalysed by adenylate kinase: adk.
- dAMP <=> Deoxyadenosine. dAMP + H2O <=> Deoxyadenosine + Orthophosphate (R02088, EC 3.1.3.5, 3.1.3.89). Catalysed by 5'/3'-nucleotidase: surE; 5'-deoxynucleotidase: yfbR (J1N51_01695); 5'-nucleotidase / UDP-sugar diphosphatase: J1N51_01805.
- Deoxyadenosine => Deoxyinosine. Deoxyadenosine + H2O <=> Deoxyinosine + Ammonia (R02556, EC 3.5.4.4). Catalysed by adenosine deaminase: add.
- Deoxyinosine <=> Hypoxanthine. Deoxyinosine + Orthophosphate <=> Hypoxanthine + 2-Deoxy-D-ribose 1-phosphate (R02748, EC 2.4.2.1). Catalysed by purine-nucleoside phosphorylase: J1N51_01300.
- AMP <=> Adenine. AMP + Diphosphate <=> Adenine + 5-Phospho-alpha-D-ribose 1-diphosphate (R00190, EC 2.4.2.7). Catalysed by adenine phosphoribosyltransferase: apt.
- Inosine <=> IMP. ATP + Inosine <=> ADP + IMP (R01131, EC 2.7.1.73). Catalysed by inosine kinase: J1N51_11795.
- Adenosine <=> Adenine. Adenosine + Orthophosphate <=> Adenine + alpha-D-Ribose 1-phosphate (R01561, EC 2.4.2.1). Catalysed by purine-nucleoside phosphorylase: J1N51_01300; purine-nucleoside/S-methyl-5'-thioadenosine phosphorylase / adenosine deaminase: pgeF.
- Xanthosine 5'-phosphate => Xanthosine. Xanthosine 5'-phosphate + H2O <=> Xanthosine + Orthophosphate (R02719, EC 3.1.3.5). Catalysed by 5'/3'-nucleotidase: surE; 5'-nucleotidase / UDP-sugar diphosphatase: J1N51_01805.
- Xanthosine <=> Xanthine. Xanthosine + Orthophosphate <=> Xanthine + alpha-D-Ribose 1-phosphate (R02297, EC 2.4.2.1). Catalysed by purine-nucleoside phosphorylase: J1N51_01300.
- P1,P4-Bis(5'-adenosyl)tetraphosphate => ADP. P1,P4-Bis(5'-adenosyl)tetraphosphate + H2O <=> 2 ADP (R00125, EC 3.6.1.41). Catalysed by bis(5'-nucleosyl)-tetraphosphatase (symmetrical): J1N51_13255.
- ATP => AMP. ATP + H2O <=> AMP + Diphosphate (R00087, EC 3.6.1.9). Catalysed by nucleoside triphosphate diphosphatase: mazG (J1N51_12850).
- GMP <=> Guanosine. ATP + Guanosine <=> ADP + GMP (R01228, EC 2.7.1.73). Catalysed by inosine kinase: J1N51_11795.
- dGTP => dGMP. dGTP + H2O <=> dGMP + Diphosphate (R01855, EC 3.6.1.-). Catalysed by XTP/dITP diphosphohydrolase: J1N51_04010.
- dGMP <=> Deoxyguanosine. dGMP + H2O <=> Deoxyguanosine + Orthophosphate (R01968, EC 3.1.3.5, 3.1.3.89). Catalysed by 5'/3'-nucleotidase: surE; 5'-deoxynucleotidase: yfbR; 5'-nucleotidase / UDP-sugar diphosphatase: J1N51_01805.
- dGMP <=> dGDP. ATP + dGMP <=> ADP + dGDP (R02090, EC 2.7.4.8). Catalysed by guanylate kinase: gmk.
- N6-Succino-2-amino-2'-deoxyadenylate => dZMP. N6-Succino-2-amino-2'-deoxyadenylate <=> dZMP + Fumarate (R12851, EC 4.3.2.2). Catalysed by adenylosuccinate lyase: purB.
- dZMP => dZDP. dZMP + ATP <=> dZDP + ADP (R12852, EC 2.7.4.8). Catalysed by guanylate kinase: gmk.
- dZDP => dZTP. dZDP + ATP <=> dZTP + ADP (R12853, EC 2.7.4.6). Catalysed by nucleoside-diphosphate kinase: ndk.
- Deoxyguanosine <=> Guanine. Deoxyguanosine + Orthophosphate <=> Guanine + 2-Deoxy-D-ribose 1-phosphate (R01969, EC 2.4.2.1). Catalysed by purine-nucleoside phosphorylase: J1N51_01300.
- dGTP => Deoxyguanosine. dGTP + H2O <=> Deoxyguanosine + Triphosphate (R01856, EC 3.1.5.1). Catalysed by dGTPase: J1N51_01690, dgt (J1N51_05240).
- GTP => GMP. GTP + H2O <=> GMP + Diphosphate (R00426, EC 3.6.1.9). Catalysed by nucleoside triphosphate diphosphatase: mazG.
- GTP => Guanosine 3'-diphosphate 5'-triphosphate. ATP + GTP <=> AMP + Guanosine 3'-diphosphate 5'-triphosphate (R00429, EC 2.7.6.5). Catalysed by GTP pyrophosphokinase: relA (J1N51_12855); GTP diphosphokinase / guanosine-3',5'-bis(diphosphate) 3'-diphosphatase: spoT (J1N51_11060).
- Guanosine 3'-diphosphate 5'-triphosphate <=> Guanosine 3',5'-bis(diphosphate). Guanosine 3'-diphosphate 5'-triphosphate + H2O <=> Guanosine 3',5'-bis(diphosphate) + Orthophosphate (R03409, EC 3.6.1.11, 3.6.1.40). Catalysed by exopolyphosphatase / guanosine-5'-triphosphate,3'-diphosphate pyrophosphatase: J1N51_07355, gppA (J1N51_09695).
- Guanosine 3',5'-bis(diphosphate) <=> GDP. Guanosine 3',5'-bis(diphosphate) + H2O <=> GDP + Diphosphate (R00336, EC 3.1.7.2). Catalysed by GTP diphosphokinase / guanosine-3',5'-bis(diphosphate) 3'-diphosphatase: spoT.
- IDP <=> ITP. ATP + IDP <=> ADP + ITP (R00722, EC 2.7.4.6). Catalysed by nucleoside-diphosphate kinase: ndk.
- ITP => IMP. ITP + H2O <=> IMP + Diphosphate (R00720, EC 3.6.1.66). Catalysed by XTP/dITP diphosphohydrolase: J1N51_04010; nucleoside triphosphate diphosphatase: mazG.
- ADP-ribose => D-Ribose 5-phosphate. ADP-ribose + H2O <=> AMP + D-Ribose 5-phosphate (R01054, EC 3.6.1.13, 3.6.1.-). Catalysed by ADP-ribose diphosphatase: nudF (J1N51_05820); ADP compounds hydrolase: nudE (J1N51_08790).
- alpha-D-Ribose 1-phosphate <=> D-Ribose 5-phosphate (R01057, EC 5.4.2.2, 5.4.2.7). Catalysed by phosphoglucomutase: J1N51_02035; phosphopentomutase: J1N51_01230.
- XTP => Xanthosine 5'-phosphate. XTP + H2O <=> Xanthosine 5'-phosphate + Diphosphate (R02720, EC 3.6.1.66). Catalysed by XTP/dITP diphosphohydrolase: J1N51_04010.
- dIDP <=> dITP. ATP + dIDP <=> ADP + dITP (R03530, EC 2.7.4.6). Catalysed by nucleoside-diphosphate kinase: ndk.
- dITP => 2'-Deoxyinosine 5'-phosphate. dITP + H2O <=> 2'-Deoxyinosine 5'-phosphate + Diphosphate (R03531, EC 3.6.1.66). Catalysed by XTP/dITP diphosphohydrolase: J1N51_04010.
- 3'-AMP => Adenosine. 3'-AMP + H2O <=> Adenosine + Orthophosphate (R01562, EC 3.1.3.6). Catalysed by 5'/3'-nucleotidase: surE.
- Guanosine 3'-phosphate => Guanosine. Guanosine 3'-phosphate + H2O <=> Guanosine + Orthophosphate (R02148, EC 3.1.3.6). Catalysed by 5'/3'-nucleotidase: surE.
- Sulfate => Adenylyl sulfate. ATP + Sulfate <=> Diphosphate + Adenylyl sulfate (R00529, EC 2.7.7.4). Catalysed by sulfate adenylyltransferase subunit 1: cysN (J1N51_03880); sulfate adenylyltransferase subunit 2: cysD (J1N51_03885).
- Adenylyl sulfate => 3'-Phosphoadenylyl sulfate. ATP + Adenylyl sulfate <=> ADP + 3'-Phosphoadenylyl sulfate (R00509, EC 2.7.1.25). Catalysed by adenylylsulfate kinase: cysC (J1N51_03820).

## Modules complete in this genome
- De novo purine biosynthesis, PRPP + glutamine => IMP (M00048)
- Adenine ribonucleotide biosynthesis, IMP => ADP,ATP (M00049)
- Guanine ribonucleotide biosynthesis, IMP => GDP,GTP (M00050)
- Deoxyribonucleotide biosynthesis, ADP/GDP/CDP/UDP => dATP/dGTP/dCTP/dUTP (M00053)
- PRPP biosynthesis, ribose-5P => PRPP (M00005)
